A KEGG organism pathway
Organism: Blastococcus sp. PRF04-17 (Prokaryotes > Bacteria > Actinomycetota > Blastococcus)
Derived from the reference map by orthology, which does not show that the pathway is active here.

## Reactions
  OPC8-CoA => trans-2-Enoyl-OPC8-CoA. OPC8-CoA + FAD <=> trans-2-Enoyl-OPC8-CoA + FADH2 (R07888, EC 1.3.3.6). Catalysed by acyl-CoA oxidase: MVA48_14995.
  3-Oxo-OPC8-CoA => OPC6-CoA. OPC6-CoA + Acetyl-CoA <=> CoA + 3-Oxo-OPC8-CoA (R07891, EC 2.3.1.16). Catalysed by acetyl-CoA acyltransferase: MVA48_01315, MVA48_23195, MVA48_23285.
  OPC6-CoA => trans-2-Enoyl-OPC6-CoA. OPC6-CoA + FAD <=> trans-2-Enoyl-OPC6-CoA + FADH2 (R07892, EC 1.3.3.6). Catalysed by acyl-CoA oxidase: MVA48_14995.
  3-Oxo-OPC6-CoA => OPC4-CoA. OPC4-CoA + Acetyl-CoA <=> CoA + 3-Oxo-OPC6-CoA (R07895, EC 2.3.1.16). Catalysed by acetyl-CoA acyltransferase: MVA48_01315, MVA48_23195, MVA48_23285.
  OPC4-CoA => trans-2-Enoyl-OPC4-CoA. OPC4-CoA + FAD <=> trans-2-Enoyl-OPC4-CoA + FADH2 (R07896, EC 1.3.3.6). Catalysed by acyl-CoA oxidase: MVA48_14995.
  3-Oxo-OPC4-CoA => (+)-7-Isojasmonic acid CoA. (+)-7-Isojasmonic acid CoA + Acetyl-CoA <=> CoA + 3-Oxo-OPC4-CoA (R07899, EC 2.3.1.16). Catalysed by acetyl-CoA acyltransferase: MVA48_01315, MVA48_23195, MVA48_23285.

This pathway is alpha-Linolenic acid metabolism - Blastococcus sp. PRF04-17.
KEGG pathway blap00592
Class: Metabolism > Lipid metabolism
